A KEGG organism pathway
Organism: Leptospira mayottensis (Prokaryotes > Bacteria > Spirochaetota > Leptospira)
Projected from a reference pathway through KEGG orthologs, so not all of it need apply to this organism.

Reactions:
L-Tyrosine <=> 3-(4-Hydroxyphenyl)pyruvate. L-Tyrosine + 2-Oxoglutarate <=> 3-(4-Hydroxyphenyl)pyruvate + L-Glutamate (R00734, EC 2.6.1.1, 2.6.1.9). Catalysed by aspartate aminotransferase: DPV73_13640, DPV73_15890; histidinol-phosphate aminotransferase: DPV73_00240.
Succinate semialdehyde => Succinate. Succinate semialdehyde + NAD+ + H2O <=> Succinate + NADH + H+ (R00713, EC 1.2.1.16). Catalysed by succinate-semialdehyde dehydrogenase / glutarate-semialdehyde dehydrogenase: DPV73_05970.
Succinate semialdehyde => Succinate. Succinate semialdehyde + NADP+ + H2O <=> Succinate + NADPH + H+ (R00714, EC 1.2.1.16, 1.2.1.79). Catalysed by succinate-semialdehyde dehydrogenase / glutarate-semialdehyde dehydrogenase: DPV73_05970.

This pathway is Tyrosine metabolism - Leptospira mayottensis.
KEGG pathway lmay00350
Class: Metabolism > Amino acid metabolism
